Organism: Elaeis guineensis
Source: OilpalmCyc enzyme list, placed on PMN pathways by enzyme name (computationally predicted pathway/genome database)

Reaction steps:
1. ATP + UTP + L-glutamine + H2O => 2 H+ + ADP + phosphate + CTP + L-glutamate (EC 6.3.4.2)
   enzyme: CTP synthetase, encoded by p5.00_sc00050_p0039, p5.00_sc00126_p0018, p5.00_sc00009_p0086, p5.00_sc00018_p0107, p5.00_sc00001_p0290
2. 2 H2O + CTP => 2 H+ + 2 phosphate + CMP (EC 3.6.1.5)
   no enzyme is linked to this step in the database
3. 2 H2O + UTP => 2 H+ + 2 phosphate + UMP (EC 3.6.1.5)
   no enzyme is linked to this step in the database

Genes (5): p5.00_sc00050_p0039, p5.00_sc00126_p0018, p5.00_sc00009_p0086, p5.00_sc00018_p0107, p5.00_sc00001_p0290

Pathway name: UTP and CTP dephosphorylation II

Identifier: PWY-7177
Synonyms: pyrimidine nucleotides dephosphorylation
Pathway class: UTP and CTP Dephosphorylation
Evidence in the reference record: computational

Summary (from the reference record of this pathway):
The key enzyme of this pathway is apyrase (EC 3.6.1.5, apyrase). Apyrases are active against both di- and triphosphate nucleotides (NDPs and NTPs) and hydrolyze NTPs to nucleotide monophosphates (NMPs) in two distinct successive phosphate-releasing steps, with NDPs as intermediates. They are widely distributed in eukaryotic cells from yeast [PMID 10409709] to mammals [PMID 9556635], but similar enzymes have also been reported in bacteria [PMID 15576788]. They differ from ATPases, which specifically hydrolyze ATP, by hydrolyzing both ATP and ADP (although the relative rates of ATP and ADP hydrolysis differ depending on the species) [PMID 8611638]. Apyrases can be divided into ecto-apyrases, in which the catalytic domain is outside the cell [PMID 7721538], and endo-apyrases, with the catalytic site inside the cell [PMID 8611638]. Ecto-apyrases participate in neurotransmission, blood platelet aggregation, and pressure regulation. Endo-apyrases are involved in protein glycosylation and sugar level control and in regulation of membrane integrity. Apyrases are well studied in lower [PMID 8703025, 10409709, 12686557] and higher eukaryotes [PMID 9364474, 11985621, 15122917, 16752921], and less so in plants [PMID 8579614, 17434987]. They appear to be absent from bacteria and archaea. Apyrases are involved in many functions, and the pathway may be utilized in different capacities depending on specific cases. One case that has been studied involves protein and lipid glycosylation within the Golgi apparatus. NDP-sugars are synthesized in the cytosol and translocated into the Golgi lumen via specific membrane carriers. After transfer of sugar residues to proteins and lipids by galactosyltransferases, the resulting NDPs is likely hydrolyzed by the apyrases to NMPs. In this way, the NDPs, which are highly inhibitory to galactosyltransferases, do not accumulate in the lumen of the Golgi apparatus. The NMPs then exit the Golgi lumen by exchange with new cytosolic NDP-sugars via an anti-porter [PMID 9204706, 10409709].
